sphingolipid biosynthesis (plants)

Organism: Quercus lobata
Source: ValleyoakCyc enzyme list, placed on PMN pathways by enzyme name (computationally predicted pathway/genome database)

Identifier: PWY-5129
Synonyms: ceramide biosynthesis (plants)
Pathway class: Sphingolipid Biosynthesis
Evidence in the reference record: computational

Summary (from the reference record of this pathway):
General Background Sphingolipids are ubiquitous components of eukaryotic cells. They are composed of a long-chain base (amino alcohol), an amide linked fatty acyl chain, and a polar head. The predominant long-chain bases in plants are C18 amino alcohols, with sphinganine, 4-hydroxysphinganine, and 4-hydroxy-8-sphingenine being the prevalent long-chain bases. Whilst, the prevalent long-chain bases of many mammalian sphingolipids, sphingosine (4-sphingenine), is found only in trace amounts in plants. The predominant fatty acyl chains in plants are alpha-hydroxy fatty acids, with saturated C22 to C26 hydroxy fatty acyl chains, especially 2-hydroxylignoceric acid, are the most common ones. Ceramide (without a polar head group), glucosylceramide, and derivatives of inositolphosphorylceramide are the predominant plant sphingolipids. Sphingomyelin, which has phosphocholine as the polar head group and is the major phosphosphingolipid in animals, has not been detected in plants. On the other hand, yeast contains exclusively inositolphosphorylceramides. Species- and tissue-specific diversity of the long-chain base and fatty acyl chain exists in plant glucosylceramides. In general, seed glucosylceramides are enriched with dihydroxy long-chain bases and C16 to C20 saturated hydroxy fatty acids. In contrast, leaves are enriched with trihydroxy long-chain bases and very long-chain (C20 to C26) saturated and monoenoic hydroxy fatty acids. Monoenoic hydroxyl fatty acids are predominantly found in glucosylceramides from cold hardy crops and Arabidopsis. It is estimated that sphingolipids account for up to 10% of total lipids in plants. Glucosylceramide is the major sphingolipid. It is a significant lipid component of the plant cell plasma and tonoplast. While our knowledge of sphingolipid functions are mainly learned from studies in mammals and yeast, plant sphingolipids are thought to serve as membrane structural components and signal molecules. About This Pathway Two mechanisms were shown for ceramide formation via condensation of a fatty acyl group with the amino group of a long chain base. One utilizes acyl-CoAs and is catalyzed by sphinganine N-acyltransferase, the other uses free fatty acids by ceramide synthase. The sphinganine N-acyltransferase route is most likely the major route in plants. The relative activity of sphinganine N-acyltransferase using acyl-CoA of varying chain length from 16 to 24 carbons parallel the distribution of fatty acyl chains in glucosylceramides from different plant sources. It suggests that sphinganine N-acyltransferase plays a key role in determining the respective acyl chain composition of naturally occurring plant glucosylceramides. Although hydroxylation of the long chain base can occur with free sphinganine, hydroxylation and desaturation of long chain bases, as well as alpha-hydroxylation of fatty acyl chains, occur primarily after the formation of ceramides.

Steps:
1. H+ + L-serine + palmitoyl-CoA => CO2 + 3-dehydrosphinganine + coenzyme A (EC 2.3.1.50; SERINE-C-PALMITOYLTRANSFERASE-RXN)
   enzyme: serine palmitoyltransferase, encoded by QL02P004168, QL10P001065, QL02P069970, QL02P070001
2. 3-dehydrosphinganine + NADPH + H+ => sphinganine + NADP+ (EC 1.1.1.102; 3-DEHYDROSPHINGANINE-REDUCTASE-RXN)
   enzyme: 3-ketodihydrosphingosine reductase, encoded by QL06P003747
   enzyme: 3-dehydrosphinganine reductase, encoded by QL06P042351
3. sphinganine + an acyl-CoA => a dihydroceramide + coenzyme A + H+ (EC 2.3.1.24; RXN-7792)
   no enzyme is linked to this step in the database
4. a dihydroceramide + a sterol 3-glucoside => a β-D-glucosyl-N-acylsphinganine + a sterol (EC 2.4.1; RXN-7801)
   no enzyme is linked to this step in the database
5. UDP-α-D-glucose + a dihydroceramide => a β-D-glucosyl-N-acylsphinganine + UDP + H+ (EC 2.4.1.80; RXN-7793)
   enzyme: Ceramide glucosyltransferase, encoded by QL02P041611
   follows step 3
6. a β-D-glucosyl-N-acylsphinganine + dioxygen + 2 ferrocytochrome b5 + 2 H+ => a β-D-glucosyl-N-acylsphingosine + 2 ferricytochrome b5 + 2 H2O (EC 1.14.19.17; RXN-11341)
   no enzyme is linked to this step in the database
   follows step 4
7. a dihydroceramide + dioxygen + 2 ferrocytochrome b5 + 2 H+ => a (C18)-phytoceramide + H2O + 2 ferricytochrome b5 (EC 1.14.18.5; RXN-14250)
   enzyme: sphingolipid 4-monooxygenase, encoded by QL03P064359, QL02P035282, QL02P036298, QL02P036718
   follows step 3
8. a (C18)-phytoceramide + dioxygen + 2 ferrocytochrome b5 + 2 H+ => an (8E)-4-hydroxysphing-8-enine ceramide + 2 ferricytochrome b5 + 2 H2O (EC 1.14.19.29; RXN-7798)
   enzyme: ceramide II desaturase, encoded by QL02P001083
9. a dihydroceramide + ATP => a dihydroceramide 1-phosphate + ADP + H+ (EC 2.7.1.138; RXN-7799)
   enzyme: Ceramide kinase, encoded by QL09P028365, QL09P028373
   follows step 3
10. a dihydroceramide + dioxygen + 2 ferrocytochrome b5 + 2 H+ => a (2'R)-2'-hydroxydihydroceramide + 2 ferricytochrome b5 + H2O (EC 1.14.18.7; RXN-7796)
   no enzyme is linked to this step in the database
   follows step 3
11. a 1-phosphatidyl-1D-myo-inositol + a dihydroceramide => an inositol phosphodihydroceramide + a 1,2-diacyl-sn-glycerol (EC 2.7.1; RXN-7795)
   enzyme: inositolphosphorylceramide synthase, encoded by QL07P027754, QL01P028881
   follows step 3
12. sphinganine + ATP => H+ + sphinganine 1-phosphate + ADP (EC 2.7.1.91; SPHINGANINE-KINASE-RXN)
   enzyme: sphinganine kinase, encoded by QL05P081898, QL01P000088, QL03P053022
   follows step 2
13. sphinganine + dioxygen + 2 ferrocytochrome b5 + 2 H+ => phytosphingosine + H2O + 2 ferricytochrome b5 (EC 1.14.18.5; RXN3O-1380)
   no enzyme is linked to this step in the database
   follows step 2

Genes (19): LCB1, QL10P001065, QL02P069970, QL02P070001, QL06P003747, QL06P042351, QL02P041611, SBH2, QL02P035282, QL02P036298, QL02P036718, QL02P001083, QL09P028365, QL09P028373, ATIPCS1, ATIPCS3, QL05P081898, QL01P000088, QL03P053022
